Sphingolipid metabolism - Shewanella youngdeokensis
KEGG pathway syou00600
Organism: Shewanella youngdeokensis (Prokaryotes > Bacteria > other Gammaproteobacteria > Shewanella)
Genes are placed on KEGG's reference pathway by orthology. The organism may not use every step.
Only part of this genome's gene assignments is listed here.
Class: Metabolism > Lipid metabolism

Reactions:
  Digalactosylceramide => Galactosylceramide. Digalactosylceramide + H2O <=> Galactosylceramide + D-Galactose (R04019, EC 3.2.1.22). Catalysed by alpha-galactosidase: RGE70_17290.
  alpha-D-Galactosyl-(1->4)-beta-D-galactosyl-(1->4)-beta-D-glucosyl-(1<->1)-ceramide => Lactosylceramide. alpha-D-Galactosyl-(1->4)-beta-D-galactosyl-(1->4)-beta-D-glucosyl-(1<->1)-ceramide + H2O <=> D-Galactose + Lactosylceramide (R03618, EC 3.2.1.22). Catalysed by alpha-galactosidase: RGE70_17290.
